Oxidative phosphorylation in Thermomicrobium roseum DSM 5159

Class: Energy metabolism. Proteins placed by automatic annotation (unreviewed entries).

Member: cytochrome-c oxidase (EC 7.1.1.9). Genes: trd_0708 (B9KYZ9)
  4 Fe(II)-[cytochrome c] + O2 + 8 H(+)(in) = 4 Fe(III)-[cytochrome c] + 2 H2O + 4 H(+)(out) [RHEA:11436]
